Vesicle trafficking > post-Golgi trafficking > target membrane fusion > membrane fusion complexes > Qa-type SNARE components
Ananas comosus, MapMan bin assignment (PLAZA 5.0)

Identifier: 22.3.5.1.1
Parent bin: Vesicle trafficking > post-Golgi trafficking > target membrane fusion > membrane fusion complexes
Child terms with annotated genes: Vesicle trafficking > post-Golgi trafficking > target membrane fusion > membrane fusion complexes > Qa-type SNARE components > SYP1-group component (12); Vesicle trafficking > post-Golgi trafficking > target membrane fusion > membrane fusion complexes > Qa-type SNARE components > SYP2-group component (3); Vesicle trafficking > post-Golgi trafficking > target membrane fusion > membrane fusion complexes > Qa-type SNARE components > SYP3-group component (2); Vesicle trafficking > post-Golgi trafficking > target membrane fusion > membrane fusion complexes > Qa-type SNARE components > SYP4-group component (2); Vesicle trafficking > post-Golgi trafficking > target membrane fusion > membrane fusion complexes > Qa-type SNARE components > SYP8-group component (1)

Vesicle trafficking > post-Golgi trafficking > target membrane fusion > membrane fusion complexes > Qa-type SNARE components > SYP1-group component (12):
Aco000711 Aco009072 Aco020546 LOC109705538 LOC109710368 LOC109710677 LOC109712493 LOC109712635 LOC109713508 LOC109715908 LOC109724005 LOC109724676

Vesicle trafficking > post-Golgi trafficking > target membrane fusion > membrane fusion complexes > Qa-type SNARE components > SYP2-group component (3):
- Aco017234
- LOC109709942 (syntaxin-22-like)
- LOC109727640 (syntaxin-22-like)

Vesicle trafficking > post-Golgi trafficking > target membrane fusion > membrane fusion complexes > Qa-type SNARE components > SYP3-group component (2):
- Aco014333
- LOC109719756 (syntaxin-32-like)

Vesicle trafficking > post-Golgi trafficking > target membrane fusion > membrane fusion complexes > Qa-type SNARE components > SYP4-group component (2):
LOC109713584, Aco016005

Vesicle trafficking > post-Golgi trafficking > target membrane fusion > membrane fusion complexes > Qa-type SNARE components > SYP8-group component (1):
- LOC109722479 (syntaxin-81)
